# Staphylococcus hominis FDAARGOS_747

Carbohydrate-active enzymes of this genome, by CAZy family (locus or protein name [GenBank protein]).
Taxonomy ID: 1290
Lineage: cellular organisms; Bacteria; Bacillati; Bacillota; Bacilli; Caryophanales; Staphylococcaceae; Staphylococcus
Glycoside Hydrolases (GH) in 11 proteins; GlycosylTransferases (GT) in 18 proteins; Carbohydrate Esterases (CE) in 1 proteins; Carbohydrate-Binding Modules (CBM) in 5 proteins

GH1
  FOC55_09260 (LacG) [QGR78068.1]
  FOC55_06195 (fragment) [QGR77492.1]
GH13
  FOC55_05500 (TreC) [QGR77368.1]
  FOC55_01190 [QGR76559.1]
GH32
  FOC55_09965 [QGR78193.1]
GH73
  FOC55_08830 [QGR77983.1]
  FOC55_07210 [QGR77674.1]
  FOC55_10820 [QGR78323.1]
  FOC55_03295 [QGR76963.1]
GHnc
  FOC55_08225 [QGR77868.1]
  FOC55_09710 [QGR78148.1]
GT2
  FOC55_04600 [QGR77216.1]
  FOC55_06315 [QGR77513.1]
  FOC55_04355 [QGR77167.1]
  FOC55_04615 [QGR77219.1]
  FOC55_07620 [QGR77748.1]
GT4
  FOC55_01390 (BshA) [QGR76599.1]
  FOC55_08590 [QGR77937.1]
  FOC55_07145 (GtfA) [QGR77662.1]
GT8
  FOC55_07150 (GtfB) [QGR77663.1]
  FOC55_04935 (fragment) [QGR77279.1]
GT26
  FOC55_04635 [QGR77222.1]
GT28
  FOC55_01555 [QGR76629.1]
  FOC55_03410 [QGR76984.1]
GT51
  FOC55_10320 (SgtB) [QGR78263.1]
  FOC55_00175 [QGR76361.1]
  FOC55_01430 [QGR76607.1]
GT119
  FOC55_02990 [QGR76903.1]
  FOC55_09765 [QGR78159.1]
CE9
  FOC55_06855 (NagA) [QGR77607.1]
CBM50
  FOC55_04115 [QGR77119.1]
  FOC55_01290 (EbpS) [QGR76579.1]
  FOC55_07360 [QGR78375.1]
CBM50+CBM50
  FOC55_04525 [QGR77201.1]
CBM50+CBM50+CBM50
  FOC55_05550 [QGR77376.1]